Photosynthesis > photorespiration > aminotransferase activities > serine-glyoxylate transaminase
Digitaria exilis, MapMan bin assignment (PLAZA 5.0)

Identifier: 1.3.3.2
Parent bin: Photosynthesis > photorespiration > aminotransferase activities

Genes assigned to this bin (2):
- Dexi6A01G0017570
- Dexi6B01G0016270
